EMBL GEMs Fictibacillus gelatini DSM 15865: Transport
Organism: Fictibacillus gelatini DSM 15865
109 reactions and 129 genes.
The model file names no subsystems; reactions are grouped by the subsystem or pathway that their identifiers have in BiGG, VMH, KEGG or MetaCyc, so a group may be only a fragment of its pathway.

- H+ [extracellular space] + 2 Hydroxymethyl phenol [extracellular space] <=> H+ [cytosol] + 2 Hydroxymethyl phenol [cytosol]. 2  hydroxymethyl phenol transport inout via proton symport, no gene assigned.
- H+ [extracellular space] + 2-Phosphoglycolate [extracellular space] <=> 2-Phosphoglycolate [cytosol] + H+ [cytosol]. 2 Phosphoglycolate transport inout via proton symport, no gene assigned.
- 3'-AMP [extracellular space] + H+ [extracellular space] <=> H+ [cytosol] + 3'-AMP [cytosol]. 3  AMP transport inout via proton symport, no gene assigned.
- 3'-cmp [extracellular space] + H+ [extracellular space] <=> H+ [cytosol] + 3'-cmp [cytosol]. 3  CMP transport in via proton symport, no gene assigned.
- 3'-GMP [extracellular space] + H+ [extracellular space] <=> H+ [cytosol] + 3'-GMP [cytosol]. Guanosine 3  phsophate transport inout via proton symport, no gene assigned.
- 3'-UMP [extracellular space] + H+ [extracellular space] <=> H+ [cytosol] + 3'-UMP [cytosol]. 3  UMP transport in via proton symport, no gene assigned.
- L Arabinitol [extracellular space] <=> L Arabinitol [cytosol]. L arabinitol transport via passive diffusion, no gene assigned.
- Phosphoenolpyruvate [cytosol] + N-Acetyl-D-glucosamine [extracellular space] => N-Acetyl-D-glucosamine 6-phosphate [cytosol] + Pyruvate [cytosol]. N-Acetyl-D-glucosamine transport via PEP:Pyr PTS, encoded by WP_026678575.1 or (WP_026676496.1 and WP_026676497.1 and WP_026676676.1).
- Adenosine [extracellular space] + H+ [extracellular space] => Adenosine [cytosol] + H+ [cytosol]. Adenosine transport in via proton symport, encoded by WP_026678932.1.
- Putrescine [cytosol] + Agmatine [periplasm] <=> Agmatine [cytosol] + Putrescine [periplasm]. Agmatine/putrescine antiporter (periplasm), encoded by WP_026677961.1.
- L-Arabinose [extracellular space] + H+ [extracellular space] <=> L-Arabinose [cytosol] + H+ [cytosol]. L-arabinose transport via proton symport, encoded by WP_026677055.1.
- Phosphoenolpyruvate [cytosol] + Arbutin [extracellular space] => Arbutin 6-phosphate [cytosol] + Pyruvate [cytosol]. Arbutin transport via PEPPyr PTS, no gene assigned.
- Beta-Alanine [extracellular space] + H+ [extracellular space] => Beta-Alanine [cytosol] + H+ [cytosol]. Beta Alanine transport in via proton symport, encoded by WP_026677939.1.
- ATP [cytosol] + H2O [cytosol] + Butanesulfonate [extracellular space] => ADP [cytosol] + H+ [cytosol] + Phosphate [cytosol] + Butanesulfonate [cytosol]. Butanesulfonate transport via ABC system, encoded by WP_026678257.1 and WP_026678258.1 and WP_026678259.1.
- ATP [cytosol] + Cadmium [cytosol] + H2O [cytosol] => ADP [cytosol] + H+ [cytosol] + Phosphate [cytosol] + Cadmium [extracellular space]. Cadmium transport out via ABC system (EC 3.6.3.46), encoded by WP_026678556.1 or WP_051291338.1.
- Cadmium [cytosol] + H+ [extracellular space] + Potassium [extracellular space] => H+ [cytosol] + Potassium [cytosol] + Cadmium [extracellular space]. Cadminum transport out via antiport, encoded by WP_035351885.1.
- ATP [cytosol] + H2O [cytosol] + Choline [extracellular space] => ADP [cytosol] + Choline [cytosol] + H+ [cytosol] + Phosphate [cytosol]. Choline transport via ABC system, encoded by (WP_026677594.1 and WP_026679471.1) or (WP_026677592.1 and WP_026677593.1 and WP_026677594.1 and WP_026677595.1).
- ATP [cytosol] + H2O [cytosol] + Co2+ [extracellular space] => ADP [cytosol] + Co2+ [cytosol] + H+ [cytosol] + Phosphate [cytosol]. Cobalt transport via ABC system, encoded by (WP_026678250.1 and WP_026678251.1) or (WP_026678068.1 and WP_026678069.1 and WP_026678070.1).
- ATP [cytosol] + H2O [cytosol] + L-Carnitine [extracellular space] => ADP [cytosol] + L-Carnitine [cytosol] + H+ [cytosol] + Phosphate [cytosol]. L-carnitine transport via ABC system, encoded by (WP_026677594.1 and WP_026679471.1) or (WP_026677592.1 and WP_026677593.1 and WP_026677594.1 and WP_026677595.1).
- ATP [cytosol] + Cu2+ [cytosol] + H2O [cytosol] => ADP [cytosol] + H+ [cytosol] + Phosphate [cytosol] + Cu2+ [extracellular space]. Copper export via ATPase (EC 3.6.3.4), encoded by WP_025726869.1 or WP_026678682.1 or WP_026679256.1 or WP_081412614.1.
- Cytidine [extracellular space] + H+ [extracellular space] => Cytidine [cytosol] + H+ [cytosol]. Cytidine transport in via proton symport, encoded by WP_026678932.1 or WP_026678946.1.
- D-Alanine [extracellular space] + H+ [extracellular space] <=> D-Alanine [cytosol] + H+ [cytosol]. D-alanine transport via proton symport, encoded by WP_026678885.1 or WP_026678958.1 or WP_026679454.1.
- ATP [cytosol] + H2O [cytosol] + Cys-Gly [extracellular space] => ADP [cytosol] + Cys-Gly [cytosol] + H+ [cytosol] + Phosphate [cytosol]. Dipeptide transport via ABC system  cgly, encoded by WP_026677462.1 and WP_026677463.1 and WP_026677464.1 and WP_026677465.1.
- H+ [extracellular space] + D-Serine [extracellular space] <=> H+ [cytosol] + D-Serine [cytosol]. D-serine transport via proton symport, encoded by WP_026678885.1 or WP_026678958.1.
- Ethanolamine [extracellular space] + H+ [extracellular space] => Ethanolamine [cytosol] + H+ [cytosol]. Ethanolamine transport inout via proton symport, encoded by WP_026677993.1.
- ATP [cytosol] + H2O [cytosol] + Ethanesulfonate [extracellular space] => ADP [cytosol] + H+ [cytosol] + Phosphate [cytosol] + Ethanesulfonate [cytosol]. Ethanesulfonate transport via ABC system, encoded by WP_026678257.1 and WP_026678258.1 and WP_026678259.1.
- ATP [cytosol] + H2O [cytosol] + Fe2+ [extracellular space] => ADP [cytosol] + Fe2+ [cytosol] + H+ [cytosol] + Phosphate [cytosol]. Iron (II) transport via ABC system, encoded by WP_026676434.1 or WP_026678470.1 or WP_035350384.1 or (WP_026678470.1 and WP_026678471.1).
- Fe3+ [extracellular space] => Fe3+ [cytosol]. Ferric iron uptake, plasma membrane, encoded by WP_026677060.1 and WP_026677061.1 and WP_026677062.1.
- ATP [cytosol] + H2O [cytosol] + 2 Citrate [extracellular space] + Fe3+ [extracellular space] => ADP [cytosol] + 2 Citrate [cytosol] + Fe3+ [cytosol] + H+ [cytosol] + Phosphate [cytosol]. Iron  III  dicitrate transport via ABC system, encoded by WP_026676186.1 and WP_026676188.1 and WP_035349772.1.
- Phosphoenolpyruvate [cytosol] + D-Fructose [extracellular space] => D-Fructose 1-phosphate [cytosol] + Pyruvate [cytosol]. D-fructose transport via PEP:Pyr PTS, encoded by WP_026677265.1 or (WP_026676496.1 and WP_026676497.1 and WP_026677265.1).
- Fumarate [extracellular space] + H+ [extracellular space] <=> Fumarate [cytosol] + H+ [cytosol]. Fumarate reversible transport via symport, encoded by WP_026676987.1.
- D-Galactonate [extracellular space] + H+ [extracellular space] <=> D-Galactonate [cytosol] + H+ [cytosol]. D-galactonate transport via proton symport, reversible, encoded by WP_035350495.1.
- D-Galactose [extracellular space] + H+ [extracellular space] => D-Galactose [cytosol] + H+ [cytosol]. D galactose transport in via proton symport, encoded by WP_026677055.1.
- Phosphoenolpyruvate [cytosol] + Galactitol [extracellular space] => Galactitol 1-phosphate [cytosol] + Pyruvate [cytosol]. Galactitol transport via PEP:Pyr PTS, no gene assigned.
- D-Galacturonate [extracellular space] + H+ [extracellular space] <=> D-Galacturonate [cytosol] + H+ [cytosol]. D-galacturonate transport via proton symport, reversible, encoded by WP_026677361.1.
- ATP [cytosol] + H2O [cytosol] + Gamma-butyrobetaine [extracellular space] => ADP [cytosol] + Gamma-butyrobetaine [cytosol] + H+ [cytosol] + Phosphate [cytosol]. Gamma butyrobetaine transport in via ABC system, encoded by WP_026677592.1 and WP_026677593.1 and WP_026677594.1 and WP_026677595.1.
- H+ [extracellular space] + D Gluconate [extracellular space] => H+ [cytosol] + D Gluconate [cytosol]. D gluconate transport via proton symport, encoded by WP_026677474.1.
- Phosphoenolpyruvate [cytosol] + D-Glucose [extracellular space] => D-Glucose 6-phosphate [cytosol] + Pyruvate [cytosol]. D-glucose transport via PEP:Pyr PTS, encoded by WP_026676496.1 and WP_026676497.1 and WP_026676498.1.
- D-Glucuronate [extracellular space] + H+ [extracellular space] <=> D-Glucuronate [cytosol] + H+ [cytosol]. D-glucuronate transport via proton symport, reversible, encoded by WP_026677361.1.
- ATP [cytosol] + H2O [cytosol] + L-Glutamine [extracellular space] => ADP [cytosol] + L-Glutamine [cytosol] + H+ [cytosol] + Phosphate [cytosol]. L-glutamine transport via ABC system (EC 3.6.3.21), encoded by WP_026678856.1 and WP_026678857.1 and WP_035351561.1 and WP_051291566.1.
- ATP [cytosol] + H2O [cytosol] + L-Glutamate [extracellular space] => ADP [cytosol] + L-Glutamate [cytosol] + H+ [cytosol] + Phosphate [cytosol]. L-glutamate transport via ABC system (EC 3.6.3.21), encoded by WP_026676843.1 and WP_026677124.1.
- L-Glutamate [extracellular space] + H+ [extracellular space] <=> L-Glutamate [cytosol] + H+ [cytosol]. L glutamate transport via proton symport  reversible, encoded by WP_026677199.1.
- L-Glutamate [extracellular space] + Sodium [extracellular space] => L-Glutamate [cytosol] + Sodium [cytosol]. Na+/glutamate symport, encoded by WP_026677199.1 or WP_026678167.1.
- Glycerol 3-phosphate [extracellular space] + H+ [extracellular space] => Glycerol 3-phosphate [cytosol] + H+ [cytosol]. Glycerol 3 phosphate transport in via proton symport, encoded by WP_026679412.1.
- ATP [cytosol] + H2O [cytosol] + Glycine betaine [extracellular space] => ADP [cytosol] + Glycine betaine [cytosol] + H+ [cytosol] + Phosphate [cytosol]. Glycine betaine transport via ABC system, encoded by (WP_026676021.1 and WP_026676022.1) or (WP_026677594.1 and WP_026679471.1) or (WP_026677592.1 and WP_026677593.1 and WP_026677594.1 and WP_026677595.1).
- H+ [periplasm] + Hexadecanoate (n-C16:0) [periplasm] => H+ [cytosol] + Hexadecanoate (n-C16:0) [cytosol]. Hexadecanoate transport via proton symport, encoded by WP_026679092.1.
- ATP [cytosol] + H2O [cytosol] + Hexanesulfonate [extracellular space] => ADP [cytosol] + H+ [cytosol] + Phosphate [cytosol] + Hexanesulfonate [cytosol]. Hexanesulfonate transport via ABC system, encoded by WP_026678257.1 and WP_026678258.1 and WP_026678259.1.
- H+ [extracellular space] + L-Histidine [extracellular space] <=> H+ [cytosol] + L-Histidine [cytosol]. L histidine reversible transport via proton symport, encoded by WP_026677961.1 or WP_026678885.1.
- H+ [extracellular space] + 4-Hydroxyphenylacetate [extracellular space] <=> H+ [cytosol] + 4-Hydroxyphenylacetate [cytosol]. Ydroxyphenylacetate transport in via proton symporter, encoded by WP_026679396.1.
- H+ [extracellular space] + Hydroquinone [extracellular space] <=> H+ [cytosol] + Hydroquinone [cytosol]. Hydroquinone transport inout via proton symport, no gene assigned.
- H+ [extracellular space] + L-Isoleucine [extracellular space] <=> H+ [cytosol] + L-Isoleucine [cytosol]. L isoleucine reversible transport via proton symport, encoded by WP_026677401.1 or WP_026678849.1.
- H+ [extracellular space] + Myo-Inositol [extracellular space] <=> H+ [cytosol] + Myo-Inositol [cytosol]. Inositol transport in via proton symport, encoded by WP_026677055.1.
- ATP [cytosol] + H2O [cytosol] + Isethionate [extracellular space] => ADP [cytosol] + H+ [cytosol] + Phosphate [cytosol] + Isethionate [cytosol]. Isethionate transport via ABC system, encoded by WP_026678257.1 and WP_026678258.1 and WP_026678259.1.
- ATP [cytosol] + H2O [cytosol] + Potassium [extracellular space] => ADP [cytosol] + H+ [cytosol] + Potassium [cytosol] + Phosphate [cytosol]. Potassium ABC transporter (EC 3.6.3.12), encoded by WP_026679404.1 and WP_026679405.1 and WP_051291638.1.
- Potassium [extracellular space] => Potassium [cytosol]. Potassium transport via uniport (facilitated diffusion), encoded by WP_051291298.1.
- ATP [cytosol] + H2O [cytosol] + Lactose [extracellular space] => ADP [cytosol] + H+ [cytosol] + Lactose [cytosol] + Phosphate [cytosol]. Lactose transport via ABC system (import), encoded by WP_026679166.1 and WP_026679167.1 and WP_081412759.1.
- ATP [cytosol] + H2O [cytosol] + L-Cysteate [extracellular space] => ADP [cytosol] + H+ [cytosol] + Phosphate [cytosol] + L-Cysteate [cytosol]. Cysteate transport via ABC system, encoded by WP_026678257.1 and WP_026678258.1 and WP_026678259.1.
- H+ [extracellular space] + L-Leucine [extracellular space] <=> H+ [cytosol] + L-Leucine [cytosol]. L leucine reversible transport via proton symport, encoded by WP_026677401.1 or WP_026678849.1.
- L-Lysine [cytosol] + H+ [extracellular space] => H+ [cytosol] + L-Lysine [extracellular space]. L lysine transport out via proton antiport reversible, encoded by WP_026678387.1 or WP_026679317.1.
- L-Lactate [cytosol] + Sodium [cytosol] + 2 H+ [extracellular space] + L-Malate [extracellular space] => 2 H+ [cytosol] + L-Malate [cytosol] + L-Lactate [extracellular space] + Sodium [extracellular space]. Malate HNa lactate antiporter, encoded by WP_026678386.1.
- H+ [extracellular space] + L-Malate [extracellular space] <=> H+ [cytosol] + L-Malate [cytosol]. L malate reversible transport via proton symport, encoded by WP_026676987.1.
- ATP [cytosol] + H2O [cytosol] + Maltose [extracellular space] => ADP [cytosol] + H+ [cytosol] + Maltose [cytosol] + Phosphate [cytosol]. Maltose transport via ABC system (EC 3.6.3.19), encoded by WP_026676148.1 and WP_026676150.1 and WP_035349763.1.
- ATP [cytosol] + H2O [cytosol] + Maltoheptaose [extracellular space] => ADP [cytosol] + H+ [cytosol] + Maltoheptaose [cytosol] + Phosphate [cytosol]. MALTHPabc, no gene assigned.
- ATP [cytosol] + H2O [cytosol] + Maltotriose [extracellular space] => ADP [cytosol] + H+ [cytosol] + Maltotriose [cytosol] + Phosphate [cytosol]. Maltotriose transport via ABC system (EC 3.6.3), no gene assigned.
- Phosphoenolpyruvate [cytosol] + D-Mannose [extracellular space] => D-Mannose 6-phosphate [cytosol] + Pyruvate [cytosol]. D-mannose transport via PEP:Pyr PTS, encoded by WP_026676496.1 and WP_026676497.1 and WP_026678962.1.
- ATP [cytosol] + H2O [cytosol] + L-Methionine [extracellular space] => ADP [cytosol] + H+ [cytosol] + L-Methionine [cytosol] + Phosphate [cytosol]. L-methionine transport via ABC system, encoded by WP_026677848.1 and WP_026677849.1 and WP_026677850.1.
- ATP [cytosol] + H2O [cytosol] + L Methionine S oxide [extracellular space] => ADP [cytosol] + H+ [cytosol] + Phosphate [cytosol] + L Methionine S oxide [cytosol]. L methionine S oxide transport via ABC system, encoded by WP_026677848.1 and WP_026677849.1 and WP_026677850.1.
- Magnesium [extracellular space] => Magnesium [cytosol]. Magnesium transport in/out via permease (no H+), encoded by WP_026676871.1 or WP_026679312.1 or WP_035349893.1 or WP_051291412.1.
- ATP [cytosol] + H2O [cytosol] + Mn2+ [extracellular space] => ADP [cytosol] + H+ [cytosol] + Mn2+ [cytosol] + Phosphate [cytosol]. Manganese transport via ABC system (EC 3.6.3.35), encoded by WP_026676199.1 or (WP_026676324.1 and WP_026676325.1).
- Phosphoenolpyruvate [cytosol] + D-Mannitol [extracellular space] => D-Mannitol 1-phosphate [cytosol] + Pyruvate [cytosol]. Mannitol transport via PEP:Pyr PTS, no gene assigned.
- H+ [extracellular space] + Mn2+ [extracellular space] => H+ [cytosol] + Mn2+ [cytosol]. Manganese transport in via proton symport, encoded by WP_026677793.1.
- ATP [cytosol] + H2O [cytosol] + Methanesulfonate [extracellular space] => ADP [cytosol] + H+ [cytosol] + Methanesulfonate [cytosol] + Phosphate [cytosol]. Methanesulfonate transport via ABC system, encoded by WP_026678257.1 and WP_026678258.1 and WP_026678259.1.
- H+ [periplasm] + Ammonium [periplasm] => H+ [cytosol] + Ammonium [cytosol]. Ammonia ireversible transport (periplasm), encoded by WP_026676308.1.
- ATP [cytosol] + H2O [cytosol] + Nickel [extracellular space] => ADP [cytosol] + H+ [cytosol] + Nickel [cytosol] + Phosphate [cytosol]. Nickel transport via ABC system (EC 3.6.3.24), encoded by WP_026676869.1.
- H+ [periplasm] + Undecaprenyl diphosphate galactose-rhamnose-mannose-abequose-acetyl [cytosol] => H+ [cytosol] + Undecaprenyl diphosphate galactose-rhamnose-mannose-abequose-acetyl [periplasm]. O-antigen unit (O5) translocase, no gene assigned.
- Undecaprenyl diphosphate galactose-rhamnose-mannose-abequose-acetyl [periplasm] => Undecaprenyl diphosphate galactose-rhamnose-mannose-abequose-acetyl [extracellular space]. O-antigen unit (O5) translocase, no gene assigned.
- H+ [periplasm] + Octadecanoate (n-C18:0) [periplasm] => H+ [cytosol] + Octadecanoate (n-C18:0) [cytosol]. Octadecanoate transport via proton symport, no gene assigned.
- H+ [extracellular space] + L Ornithine [extracellular space] => H+ [cytosol] + L Ornithine [cytosol]. Ornithine transport in via proton symport, encoded by WP_026677712.1.
- H+ [extracellular space] + Phenylacetic acid [extracellular space] <=> H+ [cytosol] + Phenylacetic acid [cytosol]. PACt2r, no gene assigned.
- Phthiocerol dimycocerosate A (Mtb) [cytosol] => Phthiocerol dimycocerosate A (Mtb) [extracellular space]. Pdima translocase, no gene assigned.
- H+ [extracellular space] + L-Phenylalanine [extracellular space] <=> H+ [cytosol] + L-Phenylalanine [cytosol]. L phenylalanine reversible transport via proton symport, encoded by WP_026677961.1 or WP_026678885.1.
- ATP [cytosol] + H2O [cytosol] + Phosphate [extracellular space] => ADP [cytosol] + H+ [cytosol] + 2 Phosphate [cytosol]. Phosphate transport via ABC system (EC 3.6.3.27), encoded by WP_035350255.1 or (WP_026676558.1 and WP_026676560.1 and WP_026676561.1 and WP_035350044.1).
- ATP [cytosol] + H2O [cytosol] + L-Proline [extracellular space] => ADP [cytosol] + H+ [cytosol] + Phosphate [cytosol] + L-Proline [cytosol]. L-proline transport via ABC system, encoded by WP_026677594.1 and WP_026679471.1.
- H+ [extracellular space] + Raffinose [extracellular space] => H+ [cytosol] + Raffinose [cytosol]. Raffinose transport in via proton symport, no gene assigned.
- H+ [extracellular space] + Riboflavin [extracellular space] => H+ [cytosol] + Riboflavin [cytosol]. Riboflavin transport in via proton symport, encoded by WP_026678486.1.
- Phosphoenolpyruvate [cytosol] + Salicin [extracellular space] => Pyruvate [cytosol] + Salicin 6-phosphate [cytosol]. Salicin transport via PEP:Pyr PTS, no gene assigned.
- H+ [extracellular space] + L-Serine [extracellular space] <=> H+ [cytosol] + L-Serine [cytosol]. L serine reversible transport via proton symport, encoded by WP_026678885.1 or WP_026678958.1.
- H+ [extracellular space] + Sulfate [extracellular space] => H+ [cytosol] + Sulfate [cytosol]. Sulfate transport in via proton symport, encoded by WP_026677143.1 or WP_026679458.1 or WP_081412570.1.
- ATP [cytosol] + H2O [cytosol] + Spermidine [extracellular space] => ADP [cytosol] + H+ [cytosol] + Phosphate [cytosol] + Spermidine [cytosol]. Spermidine transport via ABC system (EC 3.6.3.31), encoded by WP_026679027.1 and WP_026679028.1 and WP_026679029.1 and WP_026679030.1.
- Sulfur [extracellular space] <=> Sulfur [cytosol]. Sulfur diffusion, spontaneous (no gene).
- Phosphoenolpyruvate [cytosol] + Sucrose [extracellular space] => Pyruvate [cytosol] + Sucrose 6-phosphate [cytosol]. Sucrose transport via PEP:Pyr PTS, encoded by WP_026676496.1 and WP_026676497.1 and WP_026679303.1.
- ATP [cytosol] + H2O [cytosol] + Sulfoacetate [extracellular space] => ADP [cytosol] + H+ [cytosol] + Phosphate [cytosol] + Sulfoacetate [cytosol]. Sulfoacetate transport via ABC system, encoded by WP_026678257.1 and WP_026678258.1 and WP_026678259.1.
- ATP [cytosol] + H2O [cytosol] + Taurine [extracellular space] => ADP [cytosol] + H+ [cytosol] + Phosphate [cytosol] + Taurine [cytosol]. Taurine transport via ABC system (EC 3.6.3.36), encoded by (WP_026678257.1 and WP_026678258.1 and WP_026678259.1) or (WP_026678605.1 and WP_035351306.1 and WP_051291532.1).
- H+ [extracellular space] + Thymidine [extracellular space] => H+ [cytosol] + Thymidine [cytosol]. Thymidine transport in via proton symport, encoded by WP_026678932.1 or WP_026678946.1.
- Phosphoenolpyruvate [cytosol] + Trehalose [extracellular space] => Pyruvate [cytosol] + Alpha,alpha'-Trehalose 6-phosphate [cytosol]. Trehalose transport via PEP:Pyr PTS (EC 2.7.1.69), encoded by WP_026676496.1 and WP_026676497.1 and WP_051291510.1.
- H+ [extracellular space] + L-Tryptophan [extracellular space] <=> H+ [cytosol] + L-Tryptophan [cytosol]. L tryptophan reversible transport via proton symport, encoded by WP_026677142.1 or WP_026678885.1.
- H+ [extracellular space] + L-Tyrosine [extracellular space] <=> H+ [cytosol] + L-Tyrosine [cytosol]. L tyrosine reversible transport via proton symport, encoded by WP_026677961.1 or WP_026678885.1.
- H+ [extracellular space] + Uracil [extracellular space] => H+ [cytosol] + Uracil [cytosol]. Uracil transport in via proton symport, encoded by WP_026675939.1 or WP_026677967.1.
- H+ [extracellular space] + Urate [extracellular space] <=> H+ [cytosol] + Urate [cytosol]. Urate permease, encoded by WP_051291457.1 or WP_081412635.1.
- H+ [extracellular space] + L-Valine [extracellular space] <=> H+ [cytosol] + L-Valine [cytosol]. L valine reversible transport via proton symport, encoded by WP_026677401.1 or WP_026678849.1.
- H+ [extracellular space] + Xanthine [extracellular space] => H+ [cytosol] + Xanthine [cytosol]. Xanthine transport in via proton symport, encoded by WP_026676231.1 or WP_051291457.1 or WP_081412635.1.
- H+ [extracellular space] + D-Xylose [extracellular space] => H+ [cytosol] + D-Xylose [cytosol]. D-xylose transport in via proton symport, encoded by WP_026677055.1 or WP_026679493.1 or WP_035350459.1.
- ATP [cytosol] + H2O [cytosol] + R Acetoin [extracellular space] => ADP [cytosol] + H+ [cytosol] + Phosphate [cytosol] + R Acetoin [cytosol]. Acetoin transport via ABC system, encoded by WP_026677093.1 and WP_026677094.1 and WP_026677803.1 and WP_026677804.1.
- ATP [cytosol] + H2O [cytosol] + R Acetoin [cytosol] => ADP [cytosol] + H+ [cytosol] + Phosphate [cytosol] + R Acetoin [extracellular space]. Acetoin efflux  via ABC system, encoded by WP_026677093.1 and WP_026677094.1 and WP_026677803.1 and WP_026677804.1.
- ATP [cytosol] + Calcium [cytosol] + H2O [cytosol] => ADP [cytosol] + H+ [cytosol] + Phosphate [cytosol] + Calcium [extracellular space]. Calcium efflux  via ABC system (EC 3.6.3, 3.6.3.8), encoded by WP_026675928.1.
- Calcium [cytosol] + H+ [extracellular space] <=> H+ [cytosol] + Calcium [extracellular space]. Calcium transport inout via proton antiporter, encoded by WP_026678375.1.
- Calcium [extracellular space] + Citrate [extracellular space] + H+ [extracellular space] => Calcium [cytosol] + Citrate [cytosol] + H+ [cytosol]. Citrate transport in via Ca complex, encoded by WP_026677131.1.
- Zinc [cytosol] + H+ [extracellular space] + Potassium [extracellular space] => H+ [cytosol] + Potassium [cytosol] + Zinc [extracellular space]. Zinc transport out via antiport, encoded by WP_035351885.1.
- ATP [cytosol] + H2O [cytosol] + Zinc [extracellular space] => ADP [cytosol] + H+ [cytosol] + Phosphate [cytosol] + Zinc [cytosol]. Zinc transport via ABC system (EC 3.6.3.5), encoded by WP_026676199.1 or (WP_026676324.1 and WP_026676325.1).